# Valine, leucine and isoleucine degradation - Paenibacillus glucanolyticus
KEGG pathway pglu00280
Organism: Paenibacillus glucanolyticus (Prokaryotes > Bacteria > Bacilli > Paenibacillus)
Projected from a reference pathway through KEGG orthologs, so not all of it need apply to this organism.
Only part of this genome's gene assignments is listed here.
Class: Metabolism > Amino acid metabolism

## Reactions
- 4-Methyl-2-oxopentanoate + Thiamin diphosphate => 3-Methyl-1-hydroxybutyl-ThPP. 4-Methyl-2-oxopentanoate + Thiamin diphosphate <=> 3-Methyl-1-hydroxybutyl-ThPP + CO2 (R07601, EC 1.2.4.4). Catalysed by 2-oxoisovalerate dehydrogenase E1 component subunit beta: A3958_19245.
- 3-Methyl-1-hydroxybutyl-ThPP + Enzyme N6-(lipoyl)lysine <=> [Dihydrolipoyllysine-residue (2-methylpropanoyl)transferase] S-(3-methylbutanoyl)dihydrolipoyllysine + Thiamin diphosphate (R07602, EC 1.2.4.4). Catalysed by 2-oxoisovalerate dehydrogenase E1 component subunit beta: A3958_19245.
- Enzyme N6-(dihydrolipoyl)lysine => Enzyme N6-(lipoyl)lysine. Enzyme N6-(dihydrolipoyl)lysine + NAD+ <=> Enzyme N6-(lipoyl)lysine + NADH + H+ (R07618, EC 1.8.1.4). Catalysed by dihydrolipoyl dehydrogenase: A3958_20595.
- 3-Methyl-2-oxobutanoic acid + Thiamin diphosphate => 2-Methyl-1-hydroxypropyl-ThPP. 3-Methyl-2-oxobutanoic acid + Thiamin diphosphate <=> 2-Methyl-1-hydroxypropyl-ThPP + CO2 (R07599, EC 1.2.4.4). Catalysed by 2-oxoisovalerate dehydrogenase E1 component subunit beta: A3958_19245.
- 2-Methyl-1-hydroxypropyl-ThPP + Enzyme N6-(lipoyl)lysine <=> [Dihydrolipoyllysine-residue (2-methylpropanoyl)transferase] S-(2-methylpropanoyl)dihydrolipoyllysine + Thiamin diphosphate (R07600, EC 1.2.4.4). Catalysed by 2-oxoisovalerate dehydrogenase E1 component subunit beta: A3958_19245.
- (S)-3-Methyl-2-oxopentanoic acid + Thiamin diphosphate => 2-Methyl-1-hydroxybutyl-ThPP. (S)-3-Methyl-2-oxopentanoic acid + Thiamin diphosphate <=> 2-Methyl-1-hydroxybutyl-ThPP + CO2 (R07603, EC 1.2.4.4). Catalysed by 2-oxoisovalerate dehydrogenase E1 component subunit beta: A3958_19245.
- Enzyme N6-(lipoyl)lysine + 2-Methyl-1-hydroxybutyl-ThPP => [Dihydrolipoyllysine-residue (2-methylpropanoyl)transferase] S-(2-methylbutanoyl)dihydrolipoyllysine + Thiamin diphosphate. 2-Methyl-1-hydroxybutyl-ThPP + Enzyme N6-(lipoyl)lysine <=> [Dihydrolipoyllysine-residue (2-methylpropanoyl)transferase] S-(2-methylbutanoyl)dihydrolipoyllysine + Thiamin diphosphate (R07604, EC 1.2.4.4). Catalysed by 2-oxoisovalerate dehydrogenase E1 component subunit beta: A3958_19245.
